AMP biosynthesis via salvage pathway in Limnospira maxima CS-328

Class: Purine metabolism. Proteins placed by automatic annotation (unreviewed entries).

Sub-pathway: AMP from ADP
Step 1 of 1: adenylate kinase (EC 2.7.4.3). Genes: adk (AmaxDRAFT_4461, B5W6R2)
  AMP + ATP = 2 ADP [RHEA:12973]

Sub-pathway: AMP from adenine
Step 1 of 1: adenine phosphoribosyltransferase (EC 2.4.2.7). Genes: apt (AmaxDRAFT_4202, B5W603)
  AMP + diphosphate = 5-phospho-alpha-D-ribose 1-diphosphate + adenine [RHEA:16609]
